UDP-N-acetyl-alpha-D-glucosamine biosynthesis in Tubulinosema ratisbonensis

Class: Nucleotide-sugar biosynthesis. Proteins placed by automatic annotation (unreviewed entries).

Sub-pathway: N-acetyl-alpha-D-glucosamine 1-phosphate from alpha-D-glucosamine 6-phosphate (route I)
Step 1 of 2: glucosamine-phosphate N-acetyltransferase (EC 2.3.1.4). Genes: TUBRATIS_000300 (A0A437AR26)
  D-glucosamine 6-phosphate + acetyl-CoA = N-acetyl-D-glucosamine 6-phosphate + CoA + H(+) [RHEA:10292]

Sub-pathway: alpha-D-glucosamine 6-phosphate from D-fructose 6-phosphate
Step 1 of 1: glutamine--fructose-6-phosphate transaminase (isomerizing) (EC 2.6.1.16). Genes: TUBRATIS_16420 (A0A437AL02)
  D-fructose 6-phosphate + L-glutamine = D-glucosamine 6-phosphate + L-glutamate [RHEA:13237]
